# Cyanoamino acid metabolism - Pseudomonas zeae
KEGG pathway pze00460
Organism: Pseudomonas zeae (Prokaryotes > Bacteria > other Gammaproteobacteria > Pseudomonas)
Projected from a reference pathway through KEGG orthologs, so not all of it need apply to this organism.
Class: Metabolism > Metabolism of other amino acids

Reactions:
  alpha-Aminopropiononitrile => Alanine. alpha-Aminopropiononitrile + 2 H2O <=> Alanine + Ammonia (R03542, EC 3.5.5.1). Catalysed by nitrilase: HU754_015760.
  gamma-Amino-gamma-cyanobutanoate => Glutamate. gamma-Amino-gamma-cyanobutanoate + 2 H2O <=> Glutamate + Ammonia (R01887, EC 3.5.5.1). Catalysed by nitrilase: HU754_015760.
  L-Asparagine => L-Aspartate. L-Asparagine + H2O <=> L-Aspartate + Ammonia (R00485, EC 3.5.1.1). Catalysed by L-asparaginase: HU754_000590.
  3-Cyano-L-alanine => gamma-Glutamyl-beta-cyanoalanine. 3-Cyano-L-alanine + L-Glutamate <=> gamma-Glutamyl-beta-cyanoalanine + H2O (R03970, EC 2.3.2.2). Catalysed by gamma-glutamyltranspeptidase / glutathione hydrolase: ggt (HU754_011695), ggt (HU754_025270).
  3-Aminopropiononitrile => gamma-Glutamyl-beta-aminopropiononitrile. 3-Aminopropiononitrile + L-Glutamate <=> gamma-Glutamyl-beta-aminopropiononitrile + H2O (R03971, EC 2.3.2.2). Catalysed by gamma-glutamyltranspeptidase / glutathione hydrolase: ggt.
  Dhurrin => (S)-4-Hydroxymandelonitrile. Dhurrin + H2O <=> (S)-4-Hydroxymandelonitrile + beta-D-Glucose (R10035, EC 3.2.1.21). Catalysed by beta-glucosidase: bglX (HU754_007970).
  Glycine <=> L-Serine. 5,10-Methylenetetrahydrofolate + Glycine + H2O <=> Tetrahydrofolate + L-Serine (R00945, EC 2.1.2.1). Catalysed by glycine hydroxymethyltransferase: HU754_009005, HU754_025905, HU754_027850.
  Glycine => Hydrogen cyanide. Glycine + 2 Acceptor <=> Hydrogen cyanide + CO2 + 2 Reduced acceptor (R05704, EC 1.4.99.5). Catalysed by hydrogen cyanide synthase HcnA: hcnA (HU754_011890); hydrogen cyanide synthase HcnB: hcnB (HU754_011895); hydrogen cyanide synthase HcnC: hcnC (HU754_011900).
  Prunasin => Mandelonitrile. Prunasin + H2O <=> Mandelonitrile + D-Glucose (R02558, EC 3.2.1.21). Catalysed by beta-glucosidase: bglX.
  Amygdalin => Prunasin. Prunasin + D-Glucose <=> Amygdalin + H2O (R02985, EC 3.2.1.21). Catalysed by beta-glucosidase: bglX.
  Lotaustralin => (2R)-2-Hydroxy-2-methylbutanenitrile. Lotaustralin + H2O <=> (2R)-2-Hydroxy-2-methylbutanenitrile + beta-D-Glucose (R10039, EC 3.2.1.21). Catalysed by beta-glucosidase: bglX.
  Linamarin => Acetone cyanohydrin. Linamarin + H2O <=> Acetone cyanohydrin + beta-D-Glucose (R10040, EC 3.2.1.21). Catalysed by beta-glucosidase: bglX.
